Organism: Candidatus Vidania fulgoroideae OLIH, genome GCA_003391315.1 (Betaproteobacteria); 1 of 4 orthologous groups of one pathway present.

- SerB, Phosphoserine phosphatase (COG0560; EC 3.1.3.3): C9I84_131 (AXN02518.1, 213 aa)
  (1) O-phospho-L-serine + H2O = L-serine + phosphate. (2) O-phospho-D-serine + H2O = D-serine + phosphate
Not found in this genome: SerA (COG0111), SerC (COG1932), GlyA (COG0112)

Pathway or system: Serine biosynthesis.
